Fructose and mannose metabolism - Acetobacter pasteurianus IFO 3283-07
KEGG pathway apu00051
Organism: Acetobacter pasteurianus IFO 3283-07 (Prokaryotes > Bacteria > Alphaproteobacteria > Acetobacter)
Genes are placed on KEGG's reference pathway by orthology. The organism may not use every step.
Class: Metabolism > Carbohydrate metabolism

GDP-Man biosynthesis, Fru-6P => GDP-Man (module M01000, complete in this genome):
Step 1: D-Fructose 6-phosphate <=> D-Mannose 6-phosphate. D-Mannose 6-phosphate <=> D-Fructose 6-phosphate (R00772, EC 5.3.1.8). Catalysed by mannose-1-phosphate guanylyltransferase / mannose-6-phosphate isomerase: APA07_18380.
Step 2: D-Mannose 6-phosphate <=> D-Mannose 1-phosphate (R01818, EC 5.4.2.8). Catalysed by phosphomannomutase: APA07_11180.
Step 3: D-Mannose 1-phosphate => GDP-mannose. GTP + D-Mannose 1-phosphate <=> Diphosphate + GDP-mannose (R00885, EC 2.7.7.13). Catalysed by mannose-1-phosphate guanylyltransferase / mannose-6-phosphate isomerase: APA07_18380.

Further reactions:
- D-Fructose => D-Fructose 6-phosphate. ATP + D-Fructose <=> ADP + D-Fructose 6-phosphate (R00760, EC 2.7.1.4). Catalysed by fructokinase: APA07_14900.
- D-Fructose 1,6-bisphosphate => D-Fructose 6-phosphate. D-Fructose 1,6-bisphosphate + H2O <=> D-Fructose 6-phosphate + Orthophosphate (R00762, EC 3.1.3.11). Catalysed by fructose-1,6-bisphosphatase II / sedoheptulose-1,7-bisphosphatase: APA07_21350.
- D-Fructose 1,6-bisphosphate <=> D-Glyceraldehyde 3-phosphate. D-Fructose 1,6-bisphosphate <=> Glycerone phosphate + D-Glyceraldehyde 3-phosphate (R01068, EC 4.1.2.13). Catalysed by fructose-bisphosphate aldolase, class I: APA07_02600.
- D-Glyceraldehyde 3-phosphate <=> Glycerone phosphate (R01015, EC 5.3.1.1). Catalysed by triosephosphate isomerase (TIM): APA07_12250.
- D-Fructose 1-phosphate <=> Glycerone phosphate + D-Glyceraldehyde (R02568, EC 4.1.2.13). Catalysed by fructose-bisphosphate aldolase, class I: APA07_02600.
- Mannitol <=> D-Fructose. Mannitol + NAD+ <=> D-Fructose + NADH + H+ (R00868, EC 1.1.1.67). Catalysed by mannitol 2-dehydrogenase: APA07_10290.

Modules complete in this genome:
- GDP-Man biosynthesis, Fru-6P => GDP-Man (M01000)
